Organism: Brassica rapa
Source: MapMan bin assignment (PLAZA 5.0)

Genes assigned to this bin (3):
- BraA03t15253Z
- BraA01t00450Z
- BraA08t33703Z

MapMan bin: Cell cycle organisation > organelle division > mitochondrion and peroxisome division > dynamin-like protein (DRP3)
Identifier: 13.6.2.1
Parent bin: Cell cycle organisation > organelle division > mitochondrion and peroxisome division
